Organism: Candidozyma pseudohaemuli. Proteins placed by automatic annotation (unreviewed entries).

Sub-pathway: L-cysteine from L-homocysteine and L-serine
Step 1 of 2: cystathionine beta-synthase (EC 4.2.1.22). Genes: C7M61_005003 (A0A2P7YFA4)
  L-homocysteine + L-serine = L,L-cystathionine + H2O [RHEA:10112]

Pathway: L-cysteine biosynthesis (amino-acid biosynthesis) in Candidozyma pseudohaemuli.
